L-proline degradation into L-glutamate in Hydrogenophaga borbori

Class: Amino-acid degradation. Proteins placed by automatic annotation (unreviewed entries).

Sub-pathway: L-glutamate from L-proline
Step 2 of 2: L-glutamate gamma-semialdehyde dehydrogenase (EC 1.2.1.88); proline dehydrogenase (EC 1.5.5.2). Genes: DY262_13815 (A0A372EHR6)
  L-glutamate 5-semialdehyde + NAD(+) + H2O = L-glutamate + NADH + 2 H(+) [RHEA:30235]
  L-proline + a quinone = (S)-1-pyrroline-5-carboxylate + a quinol + H(+) [RHEA:23784]
